Bile acid biosynthesis in Vulpes vulpes (part 2 of 2)
Subsystem of 9627 (GEMsforTrophicLevels), a genome-scale metabolic model of Vulpes vulpes. It holds 236 reactions and 91 genes.

- glycine + Chenodeoxyglycocholoyl Coenzyme A -> CoA + glycochenodeoxycholate in the peroxisome. Bile Acid Coenzyme A: Amino Acid N-Acyltransferase (EC 2.3.1.65), encoded by LOC112930766.
- 25(R)DHCA-CoA + 0.5 O2 -> 3alpha,7alpha-dihydroxy-5beta-cholest-24-enoyl-CoA + H2O in the peroxisome. Alpha-Methylacyl Coenzyme A Racemase (Reductase) (EC 5.1.99.4), encoded by C1QTNF3.
- 25(R)DHCA-CoA + CoA + O2 -> chenodeoxycholoyl-CoA + H2O + propanoyl-CoA in the peroxisome. Propionyl Coenzyme A C2-Trimethyltridecanoyltransferase (EC 2.3.1.154), encoded by SCP2. PMID 10706581.
- AMP + chenodeoxycholoyl-CoA + PPi <-> ATP + chenodiol + CoA in the endoplasmic reticulum. HMR_1727 (EC 6.2.1.7), encoded by SLC27A5 or SLC27A2. PMID 10749848, 10884298, 15026425, 438652, 6173037.
- H2O + sulfochenodeoxycholate -> chenodiol + H+ + sulfate in the cytosol. HMR_1730 (EC 3.1.6.2), encoded by STS. PMID 1606923, 10049998.
- AMP + chenodeoxycholoyl-CoA + PPi <-> ATP + chenodiol + CoA in the cytosol. HMR_1726 (EC 6.2.1.7), encoded by SLC27A5 or SLC27A2. PMID 10749848, 10884298, 15026425, 438652, 6173037.
- cholesterol + H+ + NADPH + O2 -> 24-hydroxycholesterol + H2O + NADP+ in the cytosol. Cholesterol 24-Hydroxylase (EC 1.14.13.98), encoded by CYP46A1. PMID 14640697, 10377398.
- 24-hydroxycholesterol + H+ + NADPH + O2 -> cholest-5-ene-3beta,7alpha,24(S)-triol + H2O + NADP+ in the cytosol. 24-Hydroxycholesterol 7Alpha-Hydroxylase (EC 1.14.13.99), encoded by CYP39A1. PMID 10748047.
- cholest-5-ene-3beta,7alpha,24(S)-triol + NAD+ -> 4-cholesten-7alpha,24(S)-diol-3-one + H+ + NADH in the cytosol. Cholest-5-Ene-3Beta, 7Alpha-Diol 3Beta-Dehydrogenase (EC 1.1.1.181), encoded by HSD3B7. PMID 12679481, 11067870.
- 4-cholesten-7alpha,24(S)-diol-3-one + H+ + NADPH + O2 -> 4-cholesten-7alpha,12alpha,24(S)-triol-3-one + H2O + NADP+ in the cytosol. 7Alpha-Hydroxycholest-4-En-3-One 12Alpha-Hydroxylase (EC 1.14.13.95), encoded by CYP8B1. PMID 10051404.
- 4-cholesten-7alpha,12alpha,24(S)-triol-3-one + H+ + NADPH -> 5beta-cholestan-7alpha,12alpha,24(S)-triol-3-one + NADP+ in the cytosol. Delta4-3-Oxosteroid 5Beta-Reductase (EC 1.3.1.3), encoded by AKR1D1 or LOC112912510. PMID 7508385.
- 4-cholesten-7alpha,24(S)-diol-3-one + H+ + NADPH -> 5beta-cholestan-7alpha,24(S)-diol-3-one + NADP+ in the cytosol. Delta4-3-Oxosteroid 5Beta-Reductase (EC 1.3.1.3), encoded by AKR1D1 or LOC112912510. PMID 7508385.
- 5beta-cholestan-3alpha,7alpha,12alpha,24(S)-tetrol + H+ + NADPH + O2 -> 5beta-cholestan-3alpha,7alpha,12alpha,24(S),27-pentol + H2O + NADP+ in the mitochondria. Cholestanetriol 26-Monooxygenase (EC 1.14.13.15), encoded by CYP27A1. PMID 1708392, 2019602, 9660774.
- 5beta-cholestan-3alpha,7alpha,12alpha,24(S),27-pentol + H+ + NADPH + O2 -> 3alpha,7alpha,12alpha,24(S)-tetrahydroxy-5beta-cholestan-27-al + 2 H2O + NADP+ in the mitochondria. Cholestanetriol 26-Monooxygenase (EC 1.14.13.15), encoded by CYP27A1. PMID 1708392, 9660774.
- 3alpha,7alpha,12alpha,24(S)-tetrahydroxy-5beta-cholestan-27-al + NADPH + O2 -> H2O + NADP+ + tetraHCA in the mitochondria. Cholestanetriol 26-Monooxygenase (EC 1.14.13.15), encoded by CYP27A1. PMID 1708392, 9660774.
- 5beta-cholestan-3alpha,7alpha,24(S)-triol + H+ + NADPH + O2 -> 5beta-cholestan-3alpha,7alpha,24(S),27-tetrol + H2O + NADP+ in the mitochondria. Cholestanetriol 26-Monooxygenase (EC 1.14.13.15), encoded by CYP27A1. PMID 1708392, 2019602, 9660774.
- 5beta-cholestan-3alpha,7alpha,24(S),27-tetrol + H+ + NADPH + O2 -> 3alpha,7alpha,24(S)-trihydroxy-5beta-cholestan-27-al + 2 H2O + NADP+ in the mitochondria. Cholestanetriol 26-Monooxygenase (EC 1.14.13.15), encoded by CYP27A1. PMID 1708392, 9660774.
- 3alpha,7alpha,24(S)-trihydroxy-5beta-cholestan-27-al + NADPH + O2 -> 3,7,24THCA + H2O + NADP+ in the mitochondria. Cholestanetriol 26-Monooxygenase (EC 1.14.13.15), encoded by CYP27A1. PMID 1708392, 9660774.
- ATP + CoA + tetraHCA -> 25(R)TetraHCA-CoA + AMP + PPi in the cytosol. Cholate Coenzyme A Ligase (EC 6.2.1.7), encoded by SLC27A5 or SLC27A2. PMID 10479480, 10749848, 11980911.
- 3,7,24THCA + ATP + CoA -> 3,7,24THCA-CoA + AMP + PPi in the cytosol. Cholate Coenzyme A Ligase (EC 6.2.1.7), encoded by SLC27A5 or SLC27A2. PMID 10479480, 10749848, 11980911.
- 25(R)TetraHCA-CoA -> (24R,25R)3alpha,7alpha,12alpha,24-tetrahydroxy-5beta-cholestanoyl-CoA in the peroxisome. Alpha-Methylacyl Coenzyme A Racemase (EC 5.1.99.4), encoded by C1QTNF3. PMID 7649182, 11060344, 10655068.
- 3,7,24THCA-CoA -> (24R,25R)3alpha,7alpha,24-trihydroxy-5beta-cholestanoyl-CoA in the peroxisome. Alpha-Methylacyl Coenzyme A Racemase (EC 5.1.99.4), encoded by C1QTNF3. PMID 7649182, 11060344, 10655068.
- cholesterol + H+ + NADPH + O2 -> 27-hydroxycholesterol + H2O + NADP+ in the mitochondria. Cholestanetriol 26-Monooxygenase (EC 1.14.13.15), encoded by CYP27A1. PMID 1708392.
- 27-hydroxycholesterol + H+ + NADPH + O2 -> cholest-5-ene-3beta,7alpha,27-triol + H2O + NADP+ in the cytosol. 25/26-Hydroxycholesterol 7Alpha-Hydroxylase (EC 1.14.13.100), encoded by CYP7B1. PMID 10588945.
- cholest-5-ene-3beta,7alpha,27-triol + NAD+ -> 4-cholesten-7alpha,27-diol-3-one + H+ + NADH in the cytosol. Cholest-5-Ene-3Beta, 7Alpha-Diol 3Beta-Dehydrogenase (EC 1.1.1.181), encoded by HSD3B7. PMID 12679481, 11067870.
- 4-cholesten-7alpha,27-diol-3-one + H+ + NADPH + O2 -> 4-cholesten-7alpha,12alpha,27-triol-3-one + H2O + NADP+ in the cytosol. 7Alpha-Hydroxycholest-4-En-3-One 12Alpha-Hydroxylase (EC 1.14.13.95), encoded by CYP8B1. PMID 10051404.
- 4-cholesten-7alpha,12alpha,27-triol-3-one + H+ + NADPH -> 5beta-cholestan-7alpha,12alpha,27-triol-3-one + NADP+ in the cytosol. Delta4-3-Oxosteroid 5Beta-Reductase (EC 1.3.1.3), encoded by AKR1D1 or LOC112912510. PMID 7508385.
- 4-cholesten-7alpha,27-diol-3-one + H+ + NADPH -> 5beta-cholestan-7alpha,27-diol-3-one + NADP+ in the cytosol. Delta4-3-Oxosteroid 5Beta-Reductase (EC 1.3.1.3), encoded by AKR1D1 or LOC112912510. PMID 7508385.
- cholest-5-ene-3beta,7alpha,27-triol + H+ + 2 NADPH + 2 O2 -> 3 H2O + 2 NADP+ + 3beta,7alpha-dihydroxy-5-cholestenoate in the cytosol. RE2632 (EC 2.1.1.13), no gene assigned. PMID 9660774.
- NADP+ + 3beta,7alpha-dihydroxy-5-cholestenoate <-> H+ + NADPH + 7alpha-hydroxy-3-oxo-4-cholestenoic acid in the cytosol. RE1829, no gene assigned. PMID 9660774.
- cholesterol + H+ + NADPH + O2 -> 25-hydroxycholesterol + H2O + NADP+ in the endoplasmic reticulum. HMR_1776 (EC 1.14.99.38), encoded by CH25H. PMID 9852097.
- 25-hydroxycholesterol + H+ + NADPH + O2 -> cholest-5-ene-3beta,7alpha,25-triol + H2O + NADP+ in the endoplasmic reticulum. HMR_1777 (EC 1.14.13.100), encoded by CYP7B1. PMID 10588945.
- 7alpha,25-dihydroxy-4-cholesten-3-one + H+ + NADH <-> cholest-5-ene-3beta,7alpha,25-triol + NAD+ in the endoplasmic reticulum. HMR_1778, encoded by HSD3B7.
- cholesterol + H+ + NADPH + O2 -> 20-hydroxycholesterol + H2O + NADP+ in the endoplasmic reticulum. Cholesterol 25-Hydroxylase (EC 1.14.99.38), encoded by CH25H. PMID 9852097.
- cholesterol + H+ + NADPH + O2 -> 26-hydroxycholesterol + H2O + NADP+ in the mitochondria. HMR_1784 (EC 1.14.99.38), encoded by CH25H. PMID 9852097.
- 26-hydroxycholesterol + NADP+ <-> 3beta-hydroxy-5-cholestenal + H+ + NADPH in the mitochondria. HMR_1790 (EC 1.14.13.15), encoded by CYP27A1. PMID 9660774.
- 3beta-hydroxy-5-cholestenal + H2O + NADP+ <-> 3beta-hydroxy-5-cholestene-27-oate + 2 H+ + NADPH in the mitochondria. HMR_1792 (EC 1.14.13.15), encoded by CYP27A1. PMID 9660774.
- 3beta-hydroxy-5-cholestene-27-oate + H+ + NADPH + O2 -> 3beta,7alpha-dihydroxy-5-cholestenoate + H2O + NADP+ in the mitochondria. HMR_1794 (EC 1.14.13.15), encoded by CYP27A1. PMID 9660774.
- 3beta,7alpha-dihydroxy-5-cholestenoate + NADP+ -> 7alpha-hydroxy-3-oxo-4-cholestenoic acid + H+ + NADPH in the mitochondria. HMR_1796 (EC 1.14.13.15), encoded by CYP27A1. PMID 9660774.
- 26-hydroxycholesterol + H+ + NADPH + O2 -> cholest-5-ene-3beta,7alpha,27-triol + H2O + NADP+ in the mitochondria. HMR_1798 (EC 1.14.13.-), encoded by CYP27A1 or CYP2E1. PMID 11181760, 11067870, 11454857.
- cholest-5-ene-3beta,7alpha,27-triol + H+ + 2 NADPH + 2 O2 -> 3beta,7alpha-dihydroxy-5-cholestenoate + 3 H2O + 2 NADP+ in the mitochondria. HMR_1800 (EC 1.14.13.15), encoded by CYP27A1. PMID 9660774.
- 26-hydroxycholesterol + NAD+ <-> H+ + NADH + 7alpha-hydroxycholest-4-en-3-one in the mitochondria. RE2814 (EC 3.5.1.14), no gene assigned.
- 5beta-cholestane-3alpha,7alpha-diol + 2 NADP+ <-> 2 H+ + 2 NADPH + 7alpha-hydroxycholest-4-en-3-one in the mitochondria. 3Alpha-Hydroxysteroid 3-Dehydrogenase (Si-Specific) (EC 1.1.1.50), no gene assigned. PMID 11454857.
- cholesterol + H+ + NADPH + O2 -> 26-hydroxycholesterol + H2O + NADP+ in the endoplasmic reticulum. Cholesterol 25-Hydroxylase (EC 1.14.99.38), encoded by CH25H. PMID 9852097.
- 26-hydroxycholesterol + NAD+ -> 7alpha-hydroxycholest-4-en-3-one + H+ + NADH in the endoplasmic reticulum. HMR_1787, no gene assigned.
- 26-hydroxycholesterol + H+ + NADPH + O2 -> H2O + NADP+ + cholest-5-ene-3beta,7alpha,27-triol in the endoplasmic reticulum. Oxysterol 7Alpha-Hydroxylase (EC 1.14.13.17), encoded by CYP7B1.
- cholesterol + H+ + NADPH + O2 -> 26-hydroxycholesterol + H2O + NADP+ in the cytosol. Cholesterol 25-Hydroxylase (EC 1.14.99.38), encoded by CH25H. PMID 9852097.
- 26-hydroxycholesterol + H+ + NADPH + O2 -> cholest-5-ene-3beta,7alpha,27-triol + H2O + NADP+ in the cytosol. HMR_1797 (EC 1.14.13.-), encoded by CYP27A1 or CYP2E1. PMID 11181760, 11067870, 11454857.
- 26-hydroxycholesterol + NADP+ <-> H+ + NADPH + 3beta-hydroxy-5-cholestenal in the cytosol. RE1827 (EC 5.3.3.1), no gene assigned. PMID 9660774.
- H2O + NADP+ + 3beta-hydroxy-5-cholestenal <-> 2 H+ + NADPH + 3beta-hydroxy-5-cholestene-27-oate in the cytosol. RE1830 (EC 1.14.13.67), no gene assigned. PMID 9660774.
- H+ + NADPH + O2 + 3beta-hydroxy-5-cholestene-27-oate -> H2O + NADP+ + 3beta,7alpha-dihydroxy-5-cholestenoate in the cytosol. RE1828, no gene assigned. PMID 9660774.
- 5beta-cholestan-3alpha,7alpha,12alpha-triol + H+ + NADPH + O2 -> 5beta-cholestane-3alpha,7alpha,12alpha,25-tetrol + H2O + NADP+ in the endoplasmic reticulum. HMR_1810 (EC 1.14.13.67), encoded by ENSVVUG00000001939 or LOC112909983 or ENSVVUG00000013798 or LOC112935742 or LOC112935745. PMID 11454857, 9931427, 10706592.
- 5beta-cholestane-3alpha,7alpha,12alpha,25-tetrol + H+ + NADPH + O2 -> 5beta-cholestane-3alpha,7alpha,12alpha,24s,25-pentol + H2O + NADP+ in the endoplasmic reticulum. HMR_1811 (EC 1.14.13.15), encoded by CYP27A1. PMID 11454857.
- 3alpha,7alpha,12alpha,25-tetrahydroxy-5beta-cholestane-24-one + H+ + NADPH <-> 5beta-cholestane-3alpha,7alpha,12alpha,24s,25-pentol + NADP+ in the endoplasmic reticulum. HMR_1813 (EC 1.1.1.-), encoded by RDH12 or CBR4 or SDR42E1 or SDR42E2 or RDH13 or LOC112932644 or HSD17B11 or BDH2 or HTATIP2 or ENSVVUG00000010765 or MDH1B or HSD11B2 or CTBP1 or HSD11B1L or RDH14 or ENSVVUG00000016411 or SDR16C5 or RDH10 or ENSVVUG00000019923 or SDR9C7 or HSD17B14 or HSD17B8 or HSD3B7 or DHRS2. PMID 9931427, 10706592.
- 5beta-cholestane-3alpha,7alpha,12alpha,25-tetrol + H+ + NADPH + O2 -> 5beta-cholestane-3alpha,7alpha,12alpha,23,25-pentol + H2O + NADP+ in the endoplasmic reticulum. HMR_1815 (EC 1.14.13.67), encoded by ENSVVUG00000001939 or LOC112909983 or ENSVVUG00000013798 or LOC112935742 or LOC112935745. PMID 10706592, 11454857, 9931427.
- 5beta-cholestane-3alpha,7alpha,12alpha,25-tetrol + H+ + NADPH + O2 -> 5beta-cholestane-3alpha,7alpha,12alpha,24r,25-pentol + H2O + NADP+ in the endoplasmic reticulum. HMR_1817 (EC 1.14.13.67), encoded by ENSVVUG00000001939 or LOC112909983 or ENSVVUG00000013798 or LOC112935742 or LOC112935745. PMID 11454857, 9931427, 10706592.
- 5beta-cholestane-3alpha,7alpha,12alpha,25-tetrol + H+ + NADPH + O2 -> 5beta-cholestane-3alpha,7alpha,12alpha,25,27-pentol + H2O + NADP+ in the endoplasmic reticulum. HMR_1819 (EC 1.14.13.67), encoded by ENSVVUG00000001939 or LOC112909983 or ENSVVUG00000013798 or LOC112935742 or LOC112935745. PMID 11454857, 9931427, 10706592.
- cholate + H2O + NADP+ -> 3alpha,12alpha-dihydroxy-5beta-cholanate + H+ + NADPH + O2 in the endoplasmic reticulum. HMR_1831 (EC 1.14.13.17), encoded by CYP7A1. PMID 12393855, 11344576.
- 3alpha,12alpha-dihydroxy-5beta-cholanate + ATP + CoA <-> AMP + deoxycholoyl-CoA + PPi in the endoplasmic reticulum. HMR_1833 (EC 6.2.1.7), encoded by SLC27A5 or SLC27A2. PMID 6639941.
- 3alpha,12alpha-dihydroxy-5beta-cholanate + UDP-glucuronate -> UDP + Deoxycholic acid-24glucuronide, CDA-24G in the endoplasmic reticulum. UDP-Glucuronosyltransferase (UGT) ER (deoxycholic acid) (EC 2.4.1.17), encoded by LOC112923689. PMID 23756265, 21995321.
- 3alpha,12alpha-dihydroxy-5beta-cholanate + UDP-glucuronate -> UDP + Deoxycholic acid-3glucuronide, CDA-3G in the endoplasmic reticulum. UDP-Glucuronosyltransferase (UGT) ER (deoxycholic acid) (EC 2.4.1.17), encoded by LOC112923689. PMID 23756265, 21995321.
- CoA + H+ + taurodeoxycholate <-> deoxycholoyl-CoA + taurine in the peroxisome. HMR_1837 (EC 2.3.1.65), encoded by LOC112930766. PMID 11980911, 10884298.
- AMP + H+ + PPi + taurolithocholate <-> ATP + lithocholate + taurine in the peroxisome. HMR_1842 (EC 6.2.1.-, 2.3.1.65), encoded by LOC112930766. PMID 11980911.
- AMP + glycolithocholate + H+ + PPi <-> ATP + glycine + lithocholate in the peroxisome. HMR_1845 (EC 6.2.1.-, 2.3.1.65), encoded by LOC112930766. PMID 11980911.
- H+ + lithocholate + NADPH + O2 -> 3alpha,12alpha-dihydroxy-5beta-cholanate + H2O + NADP+ in the endoplasmic reticulum. HMR_1840 (EC 1.14.13.95), encoded by CYP8B1. PMID 11980911.
- cysteine + O2 -> 3-sulfinoalanine + 2 H+ in the cytosol. HMR_3908 (EC 1.13.11.20), encoded by CDO1. PMID 7524679.
- 3-sulfinoalanine + 2 H+ -> CO2 + hypotaurine in the cytosol. HMR_3910 (EC 4.1.1.15, 4.1.1.29), encoded by GAD2 or GAD1 or CSAD. PMID 1516767, 6128735, 6956856.
- 2 3-sulfinoalanine + 2 H+ + O2 -> 2 L-cysteate in the cytosol. HMR_8063, no gene assigned.
- H+ + L-cysteate -> CO2 + taurine in the cytosol. HMR_8065 (EC 4.1.1.15, 4.1.1.29), encoded by GAD2 or GAD1 or CSAD.
- cysteamine + O2 -> H+ + hypotaurine in the cytosol. HMR_4679 (EC 1.13.11.19), encoded by ADO. PMID 17153586, 17581819, 3657558.
- 2 3-sulfinoalanine + 2 H+ + O2 -> 2 L-cysteate in the mitochondria. HMR_8064, no gene assigned.
- cholesterol + H+ + NADPH + O2 -> H2O + NADP+ + 24-hydroxycholesterol in the endoplasmic reticulum. Cytochrome P450, Family 46, Subfamily A, Polypeptide 1 (EC 1.14.13.98), encoded by CYP46A1.
- H+ + NADPH + O2 + 24-hydroxycholesterol -> H2O + NADP+ + cholest-5-ene-3beta,7alpha,24(S)-triol in the endoplasmic reticulum. Oxysterol 7-Alpha-Hydroxylase (EC 1.14.13.15), encoded by CYP39A1.
- NAD+ + 7alpha-hydroxycholesterol <-> 7alpha-hydroxycholest-4-en-3-one + H+ + NADH in the cytosol. Steroid Delta-Isomerase (EC 5.3.3.1), no gene assigned. PMID 10599696, 11067870, 11454857, 1401999.
- 7alpha-hydroxycholest-4-en-3-one + H+ + NADPH -> 7alpha-hydroxy-5beta-cholestan-3-one + NADP+ in the cytosol. HMR_1673 (EC 1.3.1.3, 1.3.99.6), encoded by AKR1D1 or LOC112912510. PMID 7508385.
- 5beta-cholestan-3alpha,7alpha,12alpha-triol + H+ + NADPH + O2 -> H2O + NADP+ + 5beta-cholestane-3alpha,7alpha,12alpha,25-tetrol in the cytosol. Quinine 3-Monooxygenase (EC 1.14.13.67), no gene assigned. PMID 10706592, 11454857, 9931427.
- H+ + NADPH + O2 + 5beta-cholestane-3alpha,7alpha,12alpha,25-tetrol -> H2O + NADP+ + 5beta-cholestane-3alpha,7alpha,12alpha,23,25-pentol in the cytosol. Quinine 3-Monooxygenase (EC 1.14.13.67), no gene assigned. PMID 10706592, 11454857, 9931427.
- H+ + NADPH + O2 + 5beta-cholestane-3alpha,7alpha,12alpha,25-tetrol -> H2O + NADP+ + 5beta-cholestane-3alpha,7alpha,12alpha,24r,25-pentol in the cytosol. Quinine 3-Monooxygenase (EC 1.14.13.67), no gene assigned. PMID 10706592, 11454857, 9931427.
- H+ + NADPH + O2 + 5beta-cholestane-3alpha,7alpha,12alpha,25-tetrol -> H2O + NADP+ + 5beta-cholestane-3alpha,7alpha,12alpha,25,27-pentol in the cytosol. Quinine 3-Monooxygenase (EC 1.14.13.67), no gene assigned. PMID 10706592, 11454857, 9931427.
- 5beta-cholestane-3alpha,7alpha-diol + H+ + NADPH + O2 -> H2O + NADP+ + 5beta-cholestane-3alpha,7alpha,27-triol in the cytosol. RE1826 (EC 1.1.1.1), no gene assigned. PMID 11454857.
- NAD+ + 5beta-cholestane-3alpha,7alpha,27-triol <-> 3alpha,7alpha-dihydroxy-5beta-cholestan-26-al + H+ + NADH in the cytosol. RE1804 (EC 1.5.3.11), no gene assigned. PMID 9660774.
- 3alpha,7alpha-dihydroxy-5beta-cholestan-26-al + H2O + NAD+ <-> 3alpha,7alpha-dihydroxy-5beta-cholestanate + 2 H+ + NADH in the cytosol. HMR_1692 (EC 1.2.1.3), encoded by ENSVVUG00000003042 or ALDH9A1 or ALDH2 or ENSVVUG00000015888 or ALDH1B1 or ENSVVUG00000030039 or ENSVVUG00000030040 or ALDH7A1. PMID 11182138, 8155713, 9538213.
- 3alpha,7alpha-dihydroxy-5beta-cholestanate + ATP + CoA -> 25(R)DHCA-CoA + AMP + PPi in the cytosol. HMR_1697 (EC 6.2.1.28, 6.2.1.7), encoded by SLC27A5 or SLC27A2. PMID 10479480, 10749848, 11980911.
- 25(R)DHCA-CoA + CoA + O2 -> chenodeoxycholoyl-CoA + H2O + propanoyl-CoA in the cytosol. Propionyl Coenzyme A C2-Trimethyltridecanoyltransferase (EC 2.3.1.154), no gene assigned. PMID 10706581.
- chenodeoxycholoyl-CoA + H2O -> chenodiol + CoA + H+ in the cytosol. HMR_1718 (EC 3.1.2.2), encoded by ACOT4 or ACOT6 or LOC112930766 or ACOT7. PMID 11673457, 11454857, 10944470, 10817395.
- 3alpha,7alpha-dihydroxy-5beta-cholestan-26-al + H2O + NADP+ <-> 3alpha,7alpha-dihydroxy-5beta-cholestanate + 2 H+ + NADPH in the cytosol. RE1807 (EC 5.3.3.8), no gene assigned. PMID 9660774.
- NADP+ + 5beta-cholestane-3alpha,7alpha,12alpha,24s,25-pentol <-> H+ + NADPH + 3alpha,7alpha,12alpha,25-tetrahydroxy-5beta-cholestane-24-one in the cytosol. RE2633 (EC 1.11.1.7), no gene assigned. PMID 10706592, 9931427.
- 3alpha,7alpha,12alpha-trihydroxy-5beta-cholestanate + 2 H+ + NADH <-> H2O + NAD+ + 3alpha,7alpha,12alpha-trihydroxy-5beta-cholestan-27-al in the endoplasmic reticulum. Aldehyde Dehydrogenase (NAD+) (EC 1.2.1.3), encoded by ENSVVUG00000015888 or ALDH3A1 or ENSVVUG00000030039 or ENSVVUG00000030040. PMID 1591235.
- H+ + NADPH + O2 + Chenodeoxycholate -> 2 H2O + NADP+ + 7-Ketolithocholate in the cytosol. Formation of 7-Ketolithocholate, no gene assigned. PMID 11344576, 6631218.
- H+ + NADPH + 7-Ketolithocholate -> NADP+ + ursodeoxycholate in the cytosol. Formation of Ursodeoxycholate, no gene assigned. PMID 11344576, 6631218.
- ATP + CoA + ursodeoxycholate -> AMP + PPi + Ursodeoxycholyl Coenzyme A in the cytosol. Formation of Ursodeoxycholyl Coa, no gene assigned. PMID 11344576, 6631218.
- ATP + CoA + ursodeoxycholate -> AMP + PPi + ursodeoxycholoyl-CoA in the cytosol. HMR_10128, no gene assigned.
- H2O + ursodeoxycholoyl-CoA -> CoA + H+ + ursodeoxycholate in the cytosol. HMR_10129, no gene assigned.
- H+ + NADPH + O2 + Chenodeoxycholate -> 2 H2O + NADP+ + 3-Dehydrochenodeoxychollyc acid; 7oxo-3alpha-hydroxy-5beta-cholan-24-oic acid in the cytosol. 3-dehydro-chenodehydroxycholic acid formation (EC 1.14.13.97), encoded by ENSVVUG00000001939 or LOC112909983 or ENSVVUG00000013798 or LOC112935742 or LOC112935745. PMID 15708356, 17263554.
- cholate + UDP-glucuronate -> UDP + Cholic acid-24glucuronide, CA-24G in the endoplasmic reticulum. UDP-Glucuronosyltransferase (UGT) (cholic acid) (EC 2.4.1.17), encoded by LOC112923689. PMID 10529008, 8244999, 21995321, 23756265.
- UDP-glucuronate + Chenodeoxycholate -> UDP + Chenodeoxycholic acid-24glucuronide, CDCA-24G in the cytosol. UDP-Glucuronosyltransferase (UGT) cytosolic (chenodeoxycholic acid) (EC 2.4.1.17), encoded by LOC112923689 or LOC112923691 or ENSVVUG00000025415. PMID 17058234, 23756265, 25210150.
- UDP-glucuronate + Chenodeoxycholate -> UDP + Chenodeoxycholic acid-24glucuronide, CDCA-24G in the endoplasmic reticulum. UDP-Glucuronosyltransferase (UGT) (chenodeoxycholic acid) (EC 2.4.1.17), encoded by LOC112923689 or LOC112923691 or ENSVVUG00000025415. PMID 17058234, 23756265, 25210150.
- UDP-glucuronate + Chenodeoxycholate -> UDP + Chenodeoxycholic acid-3glucuronide, CDCA-3G in the cytosol. UDP-Glucuronosyltransferase (UGT) cytosolic (chenodeoxycholic acid) (EC 2.4.1.17), encoded by LOC112923689 or LOC112923691. PMID 17058234, 23756265, 25210150, 16749861, 10529008.
- UDP-glucuronate + Chenodeoxycholate -> UDP + Chenodeoxycholic acid-3glucuronide, CDCA-3G in the endoplasmic reticulum. UDP-Glucuronosyltransferase (UGT) ER (chenodeoxycholic acid) (EC 2.4.1.17), encoded by LOC112923689 or LOC112923691. PMID 17058234, 23756265, 25210150, 16749861, 10529008.
- H+ + NADPH + O2 + Chenodeoxycholate -> H2O + NADP+ + Hyocholic acid; gamma-Muricholate in the cytosol. Chenodeoxycholic acid 6alpha-hydroxylase (EC 1.14.13.97), encoded by ENSVVUG00000001939 or LOC112909983 or ENSVVUG00000013798 or LOC112935742 or LOC112935745. PMID 10216279, 17263554.
- UDP-glucuronate + Hyocholic acid; gamma-Muricholate -> UDP + Hyocholic acid-24glucuronide, HCA-24G in the cytosol. UDP-Glucuronosyltransferase (UGT) cytosolic (hyocholic acid) (EC 2.4.1.17), encoded by LOC112923689 or LOC112923691. PMID 10529008, 8244999, 21995321, 23756265.
- UDP-glucuronate + Hyocholic acid; gamma-Muricholate -> UDP + Hyocholic acid-24glucuronide, HCA-24G in the endoplasmic reticulum. UDP-Glucuronosyltransferase (UGT) (hyocholic acid) (EC 2.4.1.17), encoded by LOC112923689 or LOC112923691. PMID 10529008, 8244999, 21995321, 23756265.
- UDP-glucuronate + hyodeoxycholate -> H+ + UDP + Hyodeoxycholic acid-24glucuronide, HDCA-24G in the endoplasmic reticulum. UDP-Glucuronosyltransferase (UGT) (hyodeoxycholic acid) (EC 2.4.1.17), encoded by LOC112923689 or LOC112923691 or ENSVVUG00000025415. PMID 10529008, 8244999, 21995321, 23756265.
- UDP-glucuronate + hyodeoxycholate -> H+ + UDP + Hyodeoxycholic acid-6glucuronide, HDCA-6G in the endoplasmic reticulum. UDP-Glucuronosyltransferase (UGT) ER (hyodeoxycholic acid) (EC 2.4.1.17), encoded by LOC112923689 or LOC112923691. PMID 10529008, 8244999, 23756265.
- lithocholate + UDP-glucuronate -> UDP + Lithocholic acid-24glucuronide, CDCA-24G in the endoplasmic reticulum. UDP-Glucuronosyltransferase (UGT) ER (lithocholic acid) (EC 2.4.1.17), encoded by LOC112923689 or LOC112923691 or ENSVVUG00000025415. PMID 17058234, 23756265, 25210150.
- lithocholate + UDP-glucuronate -> UDP + Lithocholic acid-3glucuronide, CDCA-3G in the endoplasmic reticulum. UDP-Glucuronosyltransferase (UGT) ER (lithocholic acid) (EC 2.4.1.17), encoded by LOC112923689 or LOC112923691. PMID 17058234, 23756265, 25210150, 16749861, 10529008, 21995321.
- ATP + CoA + alpha-muricholic acid -> AMP + PPi + alpha-muricholoyl-CoA in the cytosol. HMR_10080, no gene assigned. PMID 17404808, 19498215.
- H2O + alpha-muricholoyl-CoA -> CoA + H+ + alpha-muricholic acid in the cytosol. HMR_10092, no gene assigned. PMID 12810727, 6884990.
- ATP + CoA + beta-muricholic acid -> AMP + PPi + beta-muricholoyl-CoA in the cytosol. HMR_10094 (EC 6.2.1.7), no gene assigned. PMID 12810727, 6884990.
- H2O + beta-muricholoyl-CoA -> CoA + H+ + beta-muricholic acid in the cytosol. HMR_10095, no gene assigned. PMID 12810727, 6884990.
- ATP + CoA + omega-muricholic acid -> AMP + PPi + omega-muricholoyl-CoA in the cytosol. HMR_10097 (EC 6.2.1.7), no gene assigned. PMID 12810727, 6884990.
- H2O + omega-muricholoyl-CoA -> CoA + H+ + omega-muricholic acid in the cytosol. HMR_10098, no gene assigned. PMID 12810727, 6884990.
- ATP + CoA + hyocholic acid -> AMP + PPi + hyocholoyl-CoA in the cytosol. HMR_10105 (EC 6.2.1.7), no gene assigned. PMID 12810727, 6884990.
- H2O + hyocholoyl-CoA -> CoA + H+ + hyocholic acid in the cytosol. HMR_10106, no gene assigned. PMID 12810727, 6884990.
- ATP + CoA + dehydrocholic acid -> AMP + PPi + dehydrocholoyl-CoA in the cytosol. HMR_10111 (EC 6.2.1.7), no gene assigned. PMID 12810727, 6884990.
- H2O + dehydrocholoyl-CoA -> CoA + H+ + dehydrocholic acid in the cytosol. HMR_10112, no gene assigned. PMID 12810727, 6884990.